A KEGG organism pathway
Organism: Peromyscus leucopus (white-footed mouse) (Eukaryotes > Animals > Mammals > Rodents)
Projected from a reference pathway through KEGG orthologs, so not all of it need apply to this organism.

## Genes
- Psmb10 (114681057): proteasome subunit beta type-10 [K02733; EC 3.4.25.1]
- Psmc4 (114681547): 26S proteasome regulatory subunit 6B [K03063]
- Psmb7 (114682782): proteasome subunit beta type-7 [K02739; EC 3.4.25.1]
- Psme3 (114682810): proteasome activator complex subunit 3 isoform X2 [K06698]
- Psmd4 (114683197): 26S proteasome non-ATPase regulatory subunit 4 isoform X1 [K03029]
- Psmb4 (114683237): proteasome subunit beta type-4 [K02736; EC 3.4.25.1]
- Psmd2 (114683312): 26S proteasome non-ATPase regulatory subunit 2 [K03028]
- Psma3 (114684041): proteasome subunit alpha type-3 [K02727; EC 3.4.25.1]
- 114684579: 26S proteasome regulatory subunit T2 [K03062]
- Psmd8 (114684987): 26S proteasome non-ATPase regulatory subunit 8 isoform X1 [K03031]
- Psma2 (114685345): proteasome subunit alpha type-2 [K02726; EC 3.4.25.1]
- Psme4 (114686220): proteasome activator complex subunit 4 isoform X2 [K06699]
- Psmb8 (114686352): proteasome subunit beta type-8 [K02740; EC 3.4.25.1]
- Psmb9 (114686353): proteasome subunit beta type-9 [K02741; EC 3.4.25.1]
- Psma8 (114686643): LOW QUALITY PROTEIN: proteasome subunit alpha-type 8 [K02731; EC 3.4.25.1]
- Psmb6 (114687555): proteasome subunit beta type-6 [K02738; EC 3.4.25.1]
- 114689420: 20S proteasome subunit alpha 7 [K02727; EC 3.4.25.1]
- Psma4 (114690300): proteasome subunit alpha type-4 [K02728; EC 3.4.25.1]
- Psmc5 (114690413): 26S proteasome regulatory subunit 8 [K03066]
- Psmd12 (114690433): 26S proteasome non-ATPase regulatory subunit 12 [K03035]
- Psmb1 (114691328): proteasome subunit beta type-1 [K02732; EC 3.4.25.1]
- Psmd11 (114691544): 26S proteasome non-ATPase regulatory subunit 11 [K03036]
- Psmd14 (114691595): 26S proteasome non-ATPase regulatory subunit 14 [K03030]
- Psmb3 (114692965): proteasome subunit beta type-3 [K02735; EC 3.4.25.1]
- Ifng (114693330): interferon gamma [K04687]
- Psma6 (114693377): proteasome subunit alpha type-6 isoform X1 [K02730; EC 3.4.25.1]
- Psmd13 (114693426): 26S proteasome non-ATPase regulatory subunit 13 [K03039]
- 114694740: 26S proteasome regulatory subunit T3 [K03063]
- Psmc6 (114696051): 26S proteasome regulatory subunit 10B [K03064]
- Psma1 (114697603): proteasome subunit alpha type-1 [K02725; EC 3.4.25.1]
- Psmd1 (114697868): 26S proteasome non-ATPase regulatory subunit 1 [K03032]
- Pomp (114699136): proteasome maturation protein [K11599]
- Psmc3 (114699678): 26S proteasome regulatory subunit 6A [K03065]
- Psma5 (114699980): proteasome subunit alpha type-5 [K02729; EC 3.4.25.1]
- 114700704: 26S proteasome regulatory subunit T4 [K03064]
- Adrm1 (114704207): proteasomal ubiquitin receptor ADRM1 isoform X1 [K06691]
- Psma7 (114704212): proteasome subunit alpha type-7 [K02731; EC 3.4.25.1]
- Psmb2 (114704267): proteasome subunit beta type-2 isoform X1 [K02734; EC 3.4.25.1]
- Psmd9 (114704543): 26S proteasome non-ATPase regulatory subunit 9 isoform X1 [K06693]
- Psmc1 (114705017): 26S proteasome regulatory subunit 4 [K03062]
- 114705541: proteasome inhibitor PI31 subunit isoform X1 [K06700]
- Psmd7 (114706728): 26S proteasome non-ATPase regulatory subunit 7 [K03038]
- Psmd3 (114706920): 26S proteasome non-ATPase regulatory subunit 3 [K03033]
- Psmc2 (114707978): 26S proteasome regulatory subunit 7 [K03061]
- Psme1 (114708669): proteasome activator complex subunit 1 [K06696]
- Psme2 (114708670): proteasome activator complex subunit 2 [K06697]
- Psmb5 (114708722): proteasome subunit beta type-5 [K02737; EC 3.4.25.1]
- Psmb11 (114708760): proteasome subunit beta type-11 [K11598; EC 3.4.25.1]
- Psmd6 (114710373): 26S proteasome non-ATPase regulatory subunit 6 [K03037]

This pathway is Proteasome - Peromyscus leucopus (white-footed mouse).
KEGG pathway pleu03050
Class: Genetic Information Processing > Folding, sorting and degradation

The proteasome is a protein-destroying apparatus involved in many essential cellular functions, such as regulation of cell cycle, cell differentiation, signal transduction pathways, antigen processing for appropriate immune responses, stress signaling, inflammatory responses, and apoptosis. It is capable of degrading a variety of cellular proteins in a rapid and timely fashion and most substrate proteins are modified by ubiquitin before their degradation by the proteasome. The proteasome is a large protein complex consisting of a proteolytic core called the 20S particle and ancillary factors that regulate its activity in various ways. The most common form is the 26S proteasome containing one 20S core particle and two 19S regulatory particles that enable the proteasome to degrade ubiquitinated proteins by an ATP-dependent mechanism. Another form is the immunoproteasome containing two 11S regulatory particles, PA28 alpha and PA28 beta, which are induced by interferon gamma under the conditions of intensified immune response. Other regulatory particles include PA28 gamma and PA200. Although PA28 gamma also belongs to a family of activators of the 20S proteasome, it is localized within the nucleus and forms a homoheptamer. PA28 gamma has been implicated in the regulation of cell cycle progression and apoptosis. PA200 has been identified as a large nuclear protein that stimulates proteasomal hydrolysis of peptides.

## Related pathways
- Ubiquitin mediated proteolysis
